Pathway: Purine metabolism - Kwoniella shivajii
KEGG pathway ksh00230
Organism: Kwoniella shivajii (Eukaryotes > Fungi > Basidiomycetes > Tremellomycetes)
The steps and any description are KEGG's general ones. This genome's genes are matched to them by orthology.
Class: Metabolism > Nucleotide metabolism

## Adenine ribonucleotide biosynthesis, IMP => ADP,ATP (module M00049, complete in this genome)
(1) IMP => N6-(1,2-Dicarboxyethyl)-AMP. GTP + IMP + L-Aspartate <=> GDP + Orthophosphate + N6-(1,2-Dicarboxyethyl)-AMP (R01135, EC 6.3.4.4). Catalysed by adenylosuccinate synthase: IL334_000990 (87953121).
(2) N6-(1,2-Dicarboxyethyl)-AMP => AMP. N6-(1,2-Dicarboxyethyl)-AMP <=> Fumarate + AMP (R01083, EC 4.3.2.2). Catalysed by adenylosuccinate lyase: IL334_006667 (87958797).
(3) AMP <=> ADP. ATP + AMP <=> 2 ADP (R00127, EC 2.7.4.3). Catalysed by adenylate kinase: IL334_000348 (87952479); adenylate kinase: IL334_002432 (87954563). Alternatively: Nucleoside triphosphate + AMP <=> NDP + ADP (R00333, EC 2.7.4.10). Catalysed by nucleoside-triphosphate--adenylate kinase: IL334_001853 (87953984).
(4) ADP <=> ATP. ATP + NDP <=> ADP + Nucleoside triphosphate (R00331, EC 2.7.4.6). Catalysed by nucleoside-diphosphate kinase: IL334_001760 (87953891), IL334_006586 (87958716).

## Guanine ribonucleotide biosynthesis, IMP => GDP,GTP (module M00050, complete in this genome)
(1) IMP => Xanthosine 5'-phosphate. IMP + NAD+ + H2O <=> Xanthosine 5'-phosphate + NADH + H+ (R01130, EC 1.1.1.205). Catalysed by IMP dehydrogenase: IL334_000204 (87952335).
(2) Xanthosine 5'-phosphate => GMP. ATP + Xanthosine 5'-phosphate + Ammonia <=> AMP + Diphosphate + GMP (R01230, EC 6.3.5.2). Catalysed by GMP synthase (glutamine-hydrolysing): IL334_000629 (87952760). Alternatively: ATP + Xanthosine 5'-phosphate + L-Glutamine + H2O <=> AMP + Diphosphate + GMP + L-Glutamate (R01231, EC 6.3.5.2). Catalysed by GMP synthase (glutamine-hydrolysing): IL334_000629.
(3) GMP <=> GDP. ATP + GMP <=> ADP + GDP (R00332, EC 2.7.4.8). Catalysed by guanylate kinase: IL334_000793 (87952924).
(4) GDP <=> GTP. ATP + GDP <=> ADP + GTP (R00330, EC 2.7.4.6). Catalysed by nucleoside-diphosphate kinase: IL334_001760, IL334_006586.

## Deoxyribonucleotide biosynthesis, ADP/GDP/CDP/UDP => dATP/dGTP/dCTP/dUTP (module M00053, complete in this genome)
(1) ADP => dADP. dADP + Thioredoxin disulfide + H2O <=> Thioredoxin + ADP (R02017, EC 1.17.4.1). Catalysed by ribonucleoside-diphosphate reductase subunit M1: IL334_005393 (87957524); ribonucleoside-diphosphate reductase subunit M2: IL334_000470 (87952601), IL334_006343 (87958473).
(2) dADP <=> dATP. ATP + dADP <=> ADP + dATP (R01137, EC 2.7.4.6). Catalysed by nucleoside-diphosphate kinase: IL334_001760, IL334_006586.
(3) New starting compound: GDP => dGDP. dGDP + Thioredoxin disulfide + H2O <=> GDP + Thioredoxin (R02019, EC 1.17.4.1). Catalysed by ribonucleoside-diphosphate reductase subunit M1: IL334_005393; ribonucleoside-diphosphate reductase subunit M2: IL334_000470, IL334_006343.
(4) dGDP <=> dGTP. ATP + dGDP <=> ADP + dGTP (R01857, EC 2.7.4.6). Catalysed by nucleoside-diphosphate kinase: IL334_001760, IL334_006586.
(5) New starting compound: CDP => dCDP. dCDP + Thioredoxin disulfide + H2O <=> Thioredoxin + CDP (R02024, EC 1.17.4.1). Catalysed by ribonucleoside-diphosphate reductase subunit M1: IL334_005393; ribonucleoside-diphosphate reductase subunit M2: IL334_000470, IL334_006343.
(6) dCDP => dCTP. ATP + dCDP <=> ADP + dCTP (R02326, EC 2.7.4.6). Catalysed by nucleoside-diphosphate kinase: IL334_001760, IL334_006586.
(7) New starting compound: UDP => dUDP. dUDP + Thioredoxin disulfide + H2O <=> Thioredoxin + UDP (R02018, EC 1.17.4.1). Catalysed by ribonucleoside-diphosphate reductase subunit M1: IL334_005393; ribonucleoside-diphosphate reductase subunit M2: IL334_000470, IL334_006343.
(8) dUDP => dUTP. ATP + dUDP <=> ADP + dUTP (R02331, EC 2.7.4.6). Catalysed by nucleoside-diphosphate kinase: IL334_001760, IL334_006586.

## De novo purine biosynthesis, PRPP + glutamine => IMP (module M00048, partly present)
(1) 5-Phospho-alpha-D-ribose 1-diphosphate + L-Glutamine => 5-Phosphoribosylamine. 5-Phosphoribosylamine + Diphosphate + L-Glutamate <=> L-Glutamine + 5-Phospho-alpha-D-ribose 1-diphosphate + H2O (R01072, EC 2.4.2.14). Catalysed by amidophosphoribosyltransferase: IL334_000993 (87953124).
(2) 5-Phosphoribosylamine => 5'-Phosphoribosylglycinamide. ATP + 5-Phosphoribosylamine + Glycine <=> ADP + Orthophosphate + 5'-Phosphoribosylglycinamide (R04144, EC 6.3.4.13). Catalysed by phosphoribosylamine--glycine ligase / phosphoribosylformylglycinamidine cyclo-ligase: IL334_005063 (87957194).
(3) 5'-Phosphoribosylglycinamide => 5'-Phosphoribosyl-N-formylglycinamide. 10-Formyltetrahydrofolate + 5'-Phosphoribosylglycinamide <=> Tetrahydrofolate + 5'-Phosphoribosyl-N-formylglycinamide (R04325, EC 2.1.2.2). Catalysed by phosphoribosylglycinamide formyltransferase: IL334_000914 (87953045).
(4) 5'-Phosphoribosyl-N-formylglycinamide => 2-(Formamido)-N1-(5'-phosphoribosyl)acetamidine. ATP + 5'-Phosphoribosyl-N-formylglycinamide + L-Glutamine + H2O <=> ADP + Orthophosphate + 2-(Formamido)-N1-(5'-phosphoribosyl)acetamidine + L-Glutamate (R04463, EC 6.3.5.3). Catalysed by phosphoribosylformylglycinamidine synthase: IL334_007321 (87959451).
(5) 2-(Formamido)-N1-(5'-phosphoribosyl)acetamidine => Aminoimidazole ribotide. ATP + 2-(Formamido)-N1-(5'-phosphoribosyl)acetamidine <=> ADP + Orthophosphate + Aminoimidazole ribotide (R04208, EC 6.3.3.1). Catalysed by phosphoribosylamine--glycine ligase / phosphoribosylformylglycinamidine cyclo-ligase: IL334_005063.
(6) Aminoimidazole ribotide => 5-Carboxyamino-1-(5-phospho-D-ribosyl)imidazole. Reaction R07404. No gene is listed for this step.
(7) 5-Carboxyamino-1-(5-phospho-D-ribosyl)imidazole <=> 1-(5-Phospho-D-ribosyl)-5-amino-4-imidazolecarboxylate. Reaction R07405. No gene is listed for this step.
Alternative to steps 6-7: Aminoimidazole ribotide <=> 1-(5-Phospho-D-ribosyl)-5-amino-4-imidazolecarboxylate. 1-(5-Phospho-D-ribosyl)-5-amino-4-imidazolecarboxylate <=> Aminoimidazole ribotide + CO2 (R04209, EC 4.1.1.21). Catalysed by phosphoribosylaminoimidazole carboxylase: IL334_006593 (87958723).
(8) 1-(5-Phospho-D-ribosyl)-5-amino-4-imidazolecarboxylate <=> 1-(5'-Phosphoribosyl)-5-amino-4-(N-succinocarboxamide)-imidazole. Reaction R04591. No gene is listed for this step.
(9) 1-(5'-Phosphoribosyl)-5-amino-4-(N-succinocarboxamide)-imidazole <=> 1-(5'-Phosphoribosyl)-5-amino-4-imidazolecarboxamide. 1-(5'-Phosphoribosyl)-5-amino-4-(N-succinocarboxamide)-imidazole <=> Fumarate + 1-(5'-Phosphoribosyl)-5-amino-4-imidazolecarboxamide (R04559, EC 4.3.2.2). Catalysed by adenylosuccinate lyase: IL334_006667.
(10) 1-(5'-Phosphoribosyl)-5-amino-4-imidazolecarboxamide => 1-(5'-Phosphoribosyl)-5-formamido-4-imidazolecarboxamide. 10-Formyltetrahydrofolate + 1-(5'-Phosphoribosyl)-5-amino-4-imidazolecarboxamide <=> Tetrahydrofolate + 1-(5'-Phosphoribosyl)-5-formamido-4-imidazolecarboxamide (R04560, EC 2.1.2.3). Catalysed by phosphoribosylaminoimidazolecarboxamide formyltransferase / IMP cyclohydrolase: IL334_007475 (87959605).
(11) 1-(5'-Phosphoribosyl)-5-formamido-4-imidazolecarboxamide <=> IMP. IMP + H2O <=> 1-(5'-Phosphoribosyl)-5-formamido-4-imidazolecarboxamide (R01127, EC 3.5.4.10). Catalysed by phosphoribosylaminoimidazolecarboxamide formyltransferase / IMP cyclohydrolase: IL334_007475.

## Guanine ribonucleotide degradation, GMP => Urate (module M00959, partly present)
(1) GMP => Guanosine. GMP + H2O <=> Guanosine + Orthophosphate (R01227, EC 3.1.3.5). Catalysed by 5'-nucleotidase: IL334_005839 (87957969).
(2) Guanosine <=> Guanine. Reaction R02147. No gene is listed for this step.
(3) Guanine => Xanthine. Guanine + H2O <=> Xanthine + Ammonia (R01676, EC 3.5.4.3). Catalysed by guanine deaminase: IL334_005069 (87957200).
(4) Xanthine => Urate. Reaction R02103 or R02107. No gene is listed for this step.

## Further reactions
AMP => IMP. AMP + H2O <=> IMP + Ammonia (R00181, EC 3.5.4.6). Catalysed by AMP deaminase: IL334_001076 (87953207).
IMP => Inosine. IMP + H2O <=> Inosine + Orthophosphate (R01126, EC 3.1.3.5). Catalysed by 5'-nucleotidase: IL334_005839.
AMP => Adenosine. AMP + H2O <=> Adenosine + Orthophosphate (R00183, EC 3.1.3.5). Catalysed by 5'-nucleotidase: IL334_005839.
Urate => 5-Hydroxyisourate. Urate + Oxygen + H2O <=> 5-Hydroxyisourate + Hydrogen peroxide (R02106, EC 1.7.3.3). Catalysed by urate oxidase: IL334_007184 (87959314).
5-Hydroxyisourate => 5-Hydroxy-2-oxo-4-ureido-2,5-dihydro-1H-imidazole-5-carboxylate. 5-Hydroxyisourate + H2O <=> 5-Hydroxy-2-oxo-4-ureido-2,5-dihydro-1H-imidazole-5-carboxylate (R06601, EC 3.5.2.17). Catalysed by 5-hydroxyisourate hydrolase: IL334_005909 (87958039).
(S)-Allantoin <=> Allantoate. (S)-Allantoin + H2O <=> Allantoate (R02425, EC 3.5.2.5). Catalysed by allantoinase: IL334_001790 (87953921).
D-Ribose 5-phosphate => 5-Phospho-alpha-D-ribose 1-diphosphate. ATP + D-Ribose 5-phosphate <=> AMP + 5-Phospho-alpha-D-ribose 1-diphosphate (R01049, EC 2.7.6.1). Catalysed by ribose-phosphate pyrophosphokinase: IL334_000868 (87952999).
1-(5'-Phosphoribosyl)-5-amino-4-imidazolecarboxamide <=> 5-Amino-4-imidazolecarboxyamide. 1-(5'-Phosphoribosyl)-5-amino-4-imidazolecarboxamide + Diphosphate <=> 5-Amino-4-imidazolecarboxyamide + 5-Phospho-alpha-D-ribose 1-diphosphate (R04378, EC 2.4.2.7). Catalysed by adenine phosphoribosyltransferase: IL334_002078 (87954209).
dAMP <=> dADP. ATP + dAMP <=> ADP + dADP (R01547, EC 2.7.4.3). Catalysed by adenylate kinase: IL334_000348; adenylate kinase: IL334_002432.
dAMP <=> Deoxyadenosine. dAMP + H2O <=> Deoxyadenosine + Orthophosphate (R02088, EC 3.1.3.5, 3.1.3.89). Catalysed by 5'-nucleotidase: IL334_005839; 5'-deoxynucleotidase: IL334_002112 (87954243).
AMP <=> Adenine. AMP + Diphosphate <=> Adenine + 5-Phospho-alpha-D-ribose 1-diphosphate (R00190, EC 2.4.2.7). Catalysed by adenine phosphoribosyltransferase: IL334_002078.
Adenosine <=> AMP. ATP + Adenosine <=> ADP + AMP (R00185, EC 2.7.1.20). Catalysed by adenosine kinase: IL334_002129 (87954260).
Xanthosine 5'-phosphate => Xanthosine. Xanthosine 5'-phosphate + H2O <=> Xanthosine + Orthophosphate (R02719, EC 3.1.3.5). Catalysed by 5'-nucleotidase: IL334_005839.
Urea => HCO3- + Ammonia. Urea + 2 H2O <=> HCO3- + 2 Ammonia (R13420, EC 3.5.1.5). Catalysed by urease: IL334_002429 (87954560).
ADP => AMP. ADP + H2O <=> AMP + Orthophosphate (R00122, EC 3.6.1.5). Catalysed by Golgi apyrase: IL334_006172 (87958302).
ADP => P1,P4-Bis(5'-adenosyl)tetraphosphate. ADP + ATP <=> Orthophosphate + P1,P4-Bis(5'-adenosyl)tetraphosphate (R00126, EC 2.7.7.53). Catalysed by sulfate adenylyltransferase (ADP) / ATP adenylyltransferase: IL334_000427 (87952558).
ATP => ADP. ATP + H2O <=> ADP + Orthophosphate (R00086, EC 3.6.1.5). Catalysed by Golgi apyrase: IL334_006172.
ATP => 3',5'-Cyclic AMP. ATP <=> 3',5'-Cyclic AMP + Diphosphate (R00089, EC 4.6.1.1). Catalysed by adenylate cyclase: IL334_006986 (87959116).
GDP => GMP. GDP + H2O <=> GMP + Orthophosphate (R00328, EC 3.6.1.5). Catalysed by Golgi apyrase: IL334_006172.
dGTP => dGMP. dGTP + H2O <=> dGMP + Diphosphate (R01855, EC 3.6.1.-). Catalysed by XTP/dITP diphosphohydrolase: IL334_003379 (87955510).
dGMP <=> Deoxyguanosine. dGMP + H2O <=> Deoxyguanosine + Orthophosphate (R01968, EC 3.1.3.5, 3.1.3.89). Catalysed by 5'-nucleotidase: IL334_005839; 5'-deoxynucleotidase: IL334_002112.
dGMP <=> dGDP. ATP + dGMP <=> ADP + dGDP (R02090, EC 2.7.4.8). Catalysed by guanylate kinase: IL334_000793.
N6-Succino-2-amino-2'-deoxyadenylate => dZMP. N6-Succino-2-amino-2'-deoxyadenylate <=> dZMP + Fumarate (R12851, EC 4.3.2.2). Catalysed by adenylosuccinate lyase: IL334_006667.
dZMP => dZDP. dZMP + ATP <=> dZDP + ADP (R12852, EC 2.7.4.8). Catalysed by guanylate kinase: IL334_000793.
dZDP => dZTP. dZDP + ATP <=> dZTP + ADP (R12853, EC 2.7.4.6). Catalysed by nucleoside-diphosphate kinase: IL334_001760, IL334_006586.
GTP => GDP. GTP + H2O <=> GDP + Orthophosphate (R00335, EC 3.6.1.5). Catalysed by Golgi apyrase: IL334_006172.
Guanosine 3'-diphosphate 5'-triphosphate <=> Guanosine 3',5'-bis(diphosphate). Guanosine 3'-diphosphate 5'-triphosphate + H2O <=> Guanosine 3',5'-bis(diphosphate) + Orthophosphate (R03409, EC 3.6.1.11). Catalysed by exopolyphosphatase: IL334_006764 (87958894).
GTP => 3',5'-Cyclic GMP. GTP <=> 3',5'-Cyclic GMP + Diphosphate (R00434, EC 4.6.1.1). Catalysed by adenylate cyclase: IL334_006986.
P1,P3-Bis(5'-adenosyl) triphosphate => ADP. P1,P3-Bis(5'-adenosyl) triphosphate + H2O <=> ADP + AMP (R00187, EC 3.6.1.29). Catalysed by bis(5'-adenosyl)-triphosphatase: IL334_002444 (87954575).
ITP => IDP. ITP + H2O <=> IDP + Orthophosphate (R00719, EC 3.6.1.5). Catalysed by Golgi apyrase: IL334_006172.
IDP <=> ITP. ATP + IDP <=> ADP + ITP (R00722, EC 2.7.4.6). Catalysed by nucleoside-diphosphate kinase: IL334_001760, IL334_006586.
ITP => IMP. ITP + H2O <=> IMP + Diphosphate (R00720, EC 3.6.1.66). Catalysed by XTP/dITP diphosphohydrolase: IL334_003379.
IDP => IMP. IDP + H2O <=> IMP + Orthophosphate (R00961, EC 3.6.1.5). Catalysed by Golgi apyrase: IL334_006172.
ADP-ribose => D-Ribose 5-phosphate. ADP-ribose + H2O <=> AMP + D-Ribose 5-phosphate (R01054, EC 3.6.1.13, 3.6.1.-). Catalysed by ADP-ribose diphosphatase: IL334_002794 (87954925).
alpha-D-Ribose 1-phosphate <=> D-Ribose 5-phosphate (R01057, EC 5.4.2.2). Catalysed by phosphoglucomutase: IL334_005062 (87957193).
XTP => Xanthosine 5'-phosphate. XTP + H2O <=> Xanthosine 5'-phosphate + Diphosphate (R02720, EC 3.6.1.66). Catalysed by XTP/dITP diphosphohydrolase: IL334_003379.
dIDP <=> dITP. ATP + dIDP <=> ADP + dITP (R03530, EC 2.7.4.6). Catalysed by nucleoside-diphosphate kinase: IL334_001760, IL334_006586.
dITP => 2'-Deoxyinosine 5'-phosphate. dITP + H2O <=> 2'-Deoxyinosine 5'-phosphate + Diphosphate (R03531, EC 3.6.1.66). Catalysed by XTP/dITP diphosphohydrolase: IL334_003379.
Sulfate => Adenylyl sulfate. ATP + Sulfate <=> Diphosphate + Adenylyl sulfate (R00529, EC 2.7.7.4). Catalysed by sulfate adenylyltransferase: IL334_007256 (87959386).
Adenylyl sulfate => 3'-Phosphoadenylyl sulfate. ATP + Adenylyl sulfate <=> ADP + 3'-Phosphoadenylyl sulfate (R00509, EC 2.7.1.25). Catalysed by adenylylsulfate kinase: IL334_005386 (87957517).
Adenylyl sulfate => P1,P4-Bis(5'-adenosyl)tetraphosphate. Adenylyl sulfate + ATP <=> Sulfate + P1,P4-Bis(5'-adenosyl)tetraphosphate (R01618, EC 2.7.7.53). Catalysed by sulfate adenylyltransferase (ADP) / ATP adenylyltransferase: IL334_000427.

## Modules complete in this genome
Adenine ribonucleotide biosynthesis, IMP => ADP,ATP (M00049)
Guanine ribonucleotide biosynthesis, IMP => GDP,GTP (M00050)
Deoxyribonucleotide biosynthesis, ADP/GDP/CDP/UDP => dATP/dGTP/dCTP/dUTP (M00053)
PRPP biosynthesis, ribose-5P => PRPP (M00005)
